Organism: Selaginella moellendorffii
Source: MapMan bin assignment (PLAZA 5.0)

Genes assigned to this bin (3):
- SMO356G0066
- SMO141G0095
- SMO170G0050

MapMan bin: Nucleotide metabolism > deoxynucleotides > catabolism > deoxyguanidine triphosphatase (VEN4)
Identifier: 6.3.3.3
Parent bin: Nucleotide metabolism > deoxynucleotides > catabolism
